Organism: Methylomonas denitrificans. Proteins placed by automatic annotation (unreviewed entries).

Sub-pathway: D-alanine from L-alanine
Step 1 of 1: alanine racemase (EC 5.1.1.1). Genes: alr (JT25_006520, A0A126T232)
  L-alanine = D-alanine [RHEA:20249]

Pathway: D-alanine biosynthesis (amino-acid biosynthesis) in Methylomonas denitrificans.
